DNA replication in Syncephalis pseudoplumigaleata

Class: Genetic information processing. Proteins placed by automatic annotation (unreviewed entries).

Member: ribonucleoside-diphosphate reductase (EC 1.17.4.1). Genes: SYNPS1DRAFT_16695 (A0A4P9YYV1)
  a 2'-deoxyribonucleoside 5'-diphosphate + [thioredoxin]-disulfide + H2O = a ribonucleoside 5'-diphosphate + [thioredoxin]-dithiol [RHEA:23252]
